Glycosaminoglycan biosynthesis - heparan sulfate / heparin - Leptidea sinapis (Wood White)
KEGG pathway lsin00534
Organism: Leptidea sinapis (Wood White) (Eukaryotes > Animals > Insects > Lepidoptera)
Projected from a reference pathway through KEGG orthologs, so not all of it need apply to this organism.
Class: Metabolism > Glycan biosynthesis and metabolism

[Glycosaminoglycan biosynthesis, linkage tetrasaccharide (module M00057, complete in this genome)]
1. [Protein]-L-serine => (Xyl)1 (Ser)1. UDP-D-xylose + [Protein]-L-serine <=> UDP + G00154 (R05925, EC 2.4.2.26). Catalysed by protein xylosyltransferase: oxt (126964975).
2. (Xyl)1 (Ser)1 => (Gal)1 (Xyl)1 (Ser)1. UDP-D-galactose + G00154 <=> UDP + G00155 (R05926, EC 2.4.1.133). Catalysed by xylosylprotein 4-beta-galactosyltransferase: 126972398.
3. (Gal)1 (Xyl)1 (Ser)1 => (Gal)2 (Xyl)1 (Ser)1. UDP-D-galactose + G00155 <=> UDP + G00156 (R05927, EC 2.4.1.134). Catalysed by galactosylxylosylprotein 3-beta-galactosyltransferase: beta3GalTII (126971217).
4. (Gal)2 (Xyl)1 (Ser)1 => (Gal)2 (GlcA)1 (Xyl)1 (Ser)1. UDP-D-glucuronate + G00156 <=> UDP + G00157 (R05928, EC 2.4.1.135). Catalysed by galactosylgalactosylxylosylprotein 3-beta-glucuronosyltransferase 3: GlcAT-I (126974130).

[Glycosaminoglycan biosynthesis, heparan sulfate backbone (module M00059, complete in this genome)]
1. (Gal)2 (GlcA)1 (Xyl)1 (Ser)1 => (Gal)2 (GlcA)1 (GlcNAc)1 (Xyl)1 (Ser)1. UDP-N-acetyl-D-glucosamine + G00157 <=> UDP + G00162 (R05930, EC 2.4.1.223). Catalysed by alpha-1,4-N-acetylglucosaminyltransferase EXTL3: botv (126971154).
2. (Gal)2 (GlcA)1 (GlcNAc)1 (Xyl)1 (Ser)1 => (Gal)2 (GlcA)2 (GlcNAc)1 (Xyl)1 (Ser)1. UDP-D-glucuronate + G00162 <=> UDP + G00163 (R05935, EC 2.4.1.225). Catalysed by glucuronyl/N-acetylglucosaminyl transferase EXT1: ttv (126966570); glucuronyl/N-acetylglucosaminyl transferase EXT2: sotv (126974418).
3. (Gal)2 (GlcA)2 (GlcNAc)1 (Xyl)1 (Ser)1 => (Gal)2 (GlcA)2 (GlcNAc)2 (Xyl)1 (Ser)1. UDP-N-acetyl-D-glucosamine + G00163 <=> UDP + G00164 (R05936, EC 2.4.1.224). Catalysed by alpha-1,4-N-acetylglucosaminyltransferase EXTL3: botv.

[Further reactions]
* G00164 + UDP-D-glucuronate <=> G00165 + UDP (R10138, EC 2.4.1.225). Catalysed by glucuronyl/N-acetylglucosaminyl transferase EXT1: ttv; glucuronyl/N-acetylglucosaminyl transferase EXT2: sotv.
* G00165 + UDP-N-acetyl-D-glucosamine <=> G13062 + UDP (R10139, EC 2.4.1.224). Catalysed by glucuronyl/N-acetylglucosaminyl transferase EXT1: ttv; glucuronyl/N-acetylglucosaminyl transferase EXT2: sotv.

[Other genes on the map]
* sfl (126968267): bifunctional heparan sulfate N-deacetylase/N-sulfotransferase [K02577; EC 3.5.1.-, 2.8.2.8]
* Hsepi (126965641): D-glucuronyl C5-epimerase B isoform X1 [K01793; EC 5.1.3.17]
* Hs2st (126979917): heparin sulfate O-sulfotransferase [K02513; EC 2.8.2.-]
* Hs6st (126971118): heparan-sulfate 6-O-sulfotransferase 2 [K02514; EC 2.8.2.-]
* Hs3st-B (126978618): heparan sulfate glucosamine 3-O-sulfotransferase 3A1 isoform X1 [K07809; EC 2.8.2.30]
* Hs3st-A (126976477): heparan sulfate glucosamine 3-O-sulfotransferase 1 [K08104; EC 2.8.2.23]

[Modules complete in this genome]
* Glycosaminoglycan biosynthesis, linkage tetrasaccharide (M00057)
* Glycosaminoglycan biosynthesis, heparan sulfate backbone (M00059)
